Shewanella algae KC-Na-R1
=========================

Carbohydrate-active enzymes of this genome, by CAZy family (locus or protein name [GenBank protein]).
Taxonomy ID: 38313
Lineage: cellular organisms; Bacteria; Pseudomonadati; Pseudomonadota; Gammaproteobacteria; Alteromonadales; Shewanellaceae; Shewanella
Glycoside Hydrolases (GH) in 23 proteins; GlycosylTransferases (GT) in 26 proteins; Carbohydrate Esterases (CE) in 3 proteins; Auxiliary Activitys (AA) in 1 proteins; Carbohydrate-Binding Modules (CBM) in 8 proteins

GH3 (1): EEY24_16325 [AYV15809.1]
GH20 (1): EEY24_08625 [AYV12946.1]
GH23 (3): EEY24_02685 [AYV15626.1]; EEY24_10380 (MltF) [AYV13260.1]; EEY24_12675 [AYV13663.1]
GH23+CBM50+CBM50+CBM50 (1): EEY24_12730 [AYV13673.1]
GH24 (3): EEY24_16500 [AYV14345.1]; EEY24_05365 [AYV12361.1]; EEY24_08795 [AYV12975.1]
GH57 (1): EEY24_09575 [AYV13118.1]
GH63 (1): EEY24_02830 [AYV11906.1]
GH73 (1): EEY24_09720 (FlgJ) [AYV13144.1]
GH77 (1): EEY24_08530 (MalQ) [AYV12929.1]
GH103 (3): EEY24_14430 [AYV13968.1]; EEY24_19400 (MltB) [AYV14836.1]; EEY24_11945 [AYV15747.1]
GH109 (1): EEY24_10740 [AYV13323.1]
GHnc (4): EEY24_17280 [AYV15825.1]; EEY24_13420 [AYV13793.1]; EEY24_19405 [AYV14837.1]; EEY24_14680 (MltG) [AYV14015.1]
GT1 (1): EEY24_22055 [AYV15315.1]
GT2 (7): EEY24_01790 [AYV11727.1]; EEY24_01805 [AYV11729.1]; EEY24_10095 [AYV13210.1]; EEY24_10025 [AYV13201.1]; EEY24_10100 [AYV13211.1]; EEY24_23080 [AYV15503.1]; EEY24_04755 [AYV12251.1]
GT4 (5): EEY24_01845 [AYV11737.1]; EEY24_01820 [AYV11732.1]; EEY24_13645 [AYV13834.1]; EEY24_10030 [AYV13202.1]; EEY24_13660 [AYV13837.1]
GT5 (1): EEY24_08555 [AYV15695.1]
GT9 (1): EEY24_01855 [AYV11738.1]
GT19 (1): EEY24_18025 [AYV14598.1]
GT28 (1): EEY24_04240 (MurG) [AYV12162.1]
GT30 (1): EEY24_01865 [AYV11740.1]
GT35 (1): EEY24_08545 [AYV12932.1]
GT51 (4): EEY24_07395 (MrcB) [AYV12730.1]; EEY24_03610 [AYV12044.1]; EEY24_06045 [AYV15660.1]; EEY24_22405 (PbpC) [AYV15380.1]
GT104 (1): EEY24_13510 (EarP) [AYV13809.1]
GT119 (2): EEY24_04235 (FtsW) [AYV12161.1]; EEY24_19395 (RodA) [AYV14835.1]
CE9 (2): EEY24_10760 (NagA) [AYV13327.1]; EEY24_08640 (NagA) [AYV12949.1]
CE11 (1): EEY24_04265 [AYV12167.1]
AA10+CBM73 (1): EEY24_20185 (GbpA) [AYV14970.1]
CBM13+CBM13 (1): EEY24_10525 [AYV13285.1]
CBM48+GH13 (2): EEY24_08535 (GlgB) [AYV12930.1]; EEY24_08540 (GlgX) [AYV12931.1]
CBM50 (3): EEY24_02265 [AYV11809.1]; EEY24_17585 [AYV15830.1]; EEY24_05640 [AYV12409.1]